Biosynthesis of vancomycin group antibiotics in Sulfobacillus acidophilus (strain ATCC 700253 / DSM 10332 / NAL)
Subsystem of Path2Models BMID000000140616, a genome-scale metabolic model of Sulfobacillus acidophilus (strain ATCC 700253 / DSM 10332 / NAL). It holds 1 reaction and 2 genes.
The model assigns no subsystems; reactions are grouped by the KEGG pathway of their KEGG reaction, so a group may be only a fragment of its pathway. Arrows are two-way because the pipeline did not curate directions.

1. dTDPglucose 4,6-hydro-lyase (MNXR5009_i), EC 4.2.1.46
   H2O + dTDP-4-dehydro-6-deoxy-alpha-D-glucose <-> dTDP-alpha-D-glucose  (intracellular)
   Genes: Sulac_1529 or MetaCyc_GHYT_1577_MONOMER